Organism: Anacardium occidentale
Source: CashewCyc enzyme list, placed on PMN pathways by enzyme name (computationally predicted pathway/genome database)

Reactions in order:
1. UDP + a reduced thioredoxin => dUDP + an oxidized thioredoxin + H2O (EC 1.17.4.1)
   enzyme: ribonucleoside-diphosphate reductase, encoded by Anaoc.0017s0852, Anaoc.0017s0854, Anaoc.0004s0088, Anaoc.0001s1235, Anaoc.0011s0877, Anaoc.0016s0939
2. ATP + dUDP => ADP + dUTP (EC 2.7.4.6)
   no enzyme is linked to this step in the database
3. dUTP + H2O => H+ + dUMP + diphosphate (EC 3.6.1.23, 3.6.1.9)
   enzyme: dUTP diphosphatase, encoded by Anaoc.0008s0353, Anaoc.0009s0383, Anaoc.0012s0818
4. a 5,10-methylenetetrahydrofolate + dUMP => dTMP + a 7,8-dihydrofolate (EC 2.1.1.45)
   enzyme: thymidylate synthase, encoded by Anaoc.0601s0009, Anaoc.0003s1577, Anaoc.0011s0540
5. ATP + dTMP => ADP + dTDP (EC 2.7.4.12, 2.7.4.13, 2.7.4.9)
   enzyme: dTMP kinase, encoded by Anaoc.0014s0850, Anaoc.0006s0456, Anaoc.0674s0010
6. ATP + dTDP => ADP + dTTP (EC 2.7.4.6)
   no enzyme is linked to this step in the database
7. H2O + CTP => H+ + phosphate + CDP (EC 3.6.1.15)
   no enzyme is linked to this step in the database
8. CDP + a reduced thioredoxin => dCDP + an oxidized thioredoxin + H2O (EC 1.17.4.1)
   enzyme: ribonucleoside-diphosphate reductase, encoded by Anaoc.0017s0852, Anaoc.0017s0854, Anaoc.0004s0088, Anaoc.0001s1235, Anaoc.0011s0877, Anaoc.0016s0939
9. ATP + dCDP => ADP + dCTP (EC 2.7.4.6)
   no enzyme is linked to this step in the database

Genes (15): Anaoc.0017s0852, Anaoc.0017s0854, Anaoc.0004s0088, Anaoc.0001s1235, Anaoc.0011s0877, Anaoc.0016s0939, Anaoc.0008s0353, Anaoc.0009s0383, Anaoc.0012s0818, Anaoc.0601s0009, Anaoc.0003s1577, Anaoc.0011s0540, Anaoc.0014s0850, Anaoc.0006s0456, Anaoc.0674s0010

Pathway name: pyrimidine deoxyribonucleotides de novo biosynthesis I

Identifier: PWY-7184
Pathway class: Metabolic Clusters; Pyrimidine Deoxyribonucleotide De Novo Biosynthesis
Part of: superpathway of pyrimidine deoxyribonucleotides de novo biosynthesis; superpathway of pyrimidine deoxyribonucleotides de novo biosynthesis (E. coli)
Evidence in the reference record: experimental

Summary (from the reference record of this pathway):
General Background Pyrimidine and purine nucleoside triphosphates are the activated precursors of DNA and RNA. The pyrimidine deoxyribonucleoside triphosphates dCTP and dTTP are incorporated into DNA while the ribonucleoside triphosphates CTP and UTP are incorporated into RNA. In addition, their diphosphates form activated derivatives of other molecules, such as UDP-α-D-glucose, CMP-3-deoxy-β-D-manno-octulosonate and dTDP-α-D-fucopyranose, for use in biosynthesis of polysaccharides, glycoproteins and phospholipids [PMID 9576794, 12369616, 16024685, 16669783]. In addition to de novo biosynthesis, salvage pathways reutilize exogenous free bases and nucleosides and some of the resulting pyrimidine nucleotides can enter the de novo biosynthesis pathways (see pyrimidine ribonucleosides salvage I, pyrimidine nucleobases salvage I and pyrimidine deoxyribonucleosides salvage). The de novo biosynthetic pathways consume relatively large amounts of high energy phosphate and reducing power, and thus organisms prefer to use salvage pathways when possible. However, the de novo biosynthetic pathways are necessary when exogenous precursors are limiting. In order to conserve resources, the de novo pathways are regulated both by allosteric enzymes and at the gene expression level. These essential, evolutionarily conserved biosynthetic and salvage pathways are found in both prokaryotes and eukaryotes. About This Pathway The pathway shown here illustrates the most common route in which pyrimidine ribonucleotides (CDP and UDP) are converted to their corresponding deoxyribonucleotides, and the DNA-specific thymine deoxyribonucleoside triphosphate dTTP is formed. It is found in archaea, bacteria, fungi, plants and animals. Deoxyribonucleotides are synthesized by reduction of ribonucleotides at the C2' position, which in this pathway is catalyzed by the rate-limiting enzyme EC 1.17.4.1, ribonucleoside-diphosphate reductase. Since this enzyme, which plays a central role in DNA replication and repair, can only perform the reduction of nucleoside-diphosphates, the conversion of the product of de novo biosynthesis, UMP, to a deoxyuridine form requires phosphorylation to UDP followed by reduction to dUDP. Likewise, reduction of the first cytidine-nucleotide that is formed de novo, CTP, to a deoxycytidine form requires dephosphorylation to CDP followed by reduction to dCDP. Formation of the DNA-specific end product dTTP requires reductive methylation of dUMP to dTMP by 5,10-methylenetetrahydropteroyl mono-L-glutamate catalyzed by thymidylate synthase, EC 2.1.1.45 (some organisms have an alternative enzyme, as described in pyrimidine deoxyribonucleotides de novo biosynthesis III). The enzyme only accepts the mono-phosphorylated form dUMP. Thus, the first deoxyuridine nucleotide that is formed, dUDP, needs to be converted to the monophosphate form before it can be reduced/methylated. This is achieved in two steps - phosphorylation to dUTP, followed by the removal of a diphosphate group, resulting in dUMP. Once dTMP is formed, two phosphorylations follow to form dTTP. The first step is catalyzed by the highly specific thymidylate kinase, while the second step is catalyzed by the broad substrate range enzyme nucleoside diphosphate kinase. In organisms that contain the enzyme dCTP deaminase (EC 3.5.4.13"), a second route forms dUMP from dCDP (see pyrimidine deoxyribonucleotides de novo biosynthesis II).
